A KEGG organism pathway
Organism: Corynebacterium propinquum (Prokaryotes > Bacteria > Actinomycetota > Corynebacterium)
Derived from the reference map by orthology, which does not show that the pathway is active here.

Reactions:
  L-Aspartate => 4-Phospho-L-aspartate. ATP + L-Aspartate <=> ADP + 4-Phospho-L-aspartate (R00480, EC 2.7.2.4). Catalysed by aspartate kinase: I6I69_04420.
  Sulfate => Adenylyl sulfate. ATP + Sulfate <=> Diphosphate + Adenylyl sulfate (R00529, EC 2.7.7.4). Catalysed by sulfate adenylyltransferase subunit 1: I6I69_05215; sulfate adenylyltransferase subunit 2: I6I69_05220.
  Pyruvate + L-Aspartate 4-semialdehyde => (2S,4S)-4-Hydroxy-2,3,4,5-tetrahydrodipicolinate. L-Aspartate 4-semialdehyde + Pyruvate <=> (2S,4S)-4-Hydroxy-2,3,4,5-tetrahydrodipicolinate + H2O (R10147, EC 4.3.3.7). Catalysed by 4-hydroxy-tetrahydrodipicolinate synthase: dapA (I6I69_00885), I6I69_01460.
  (2S,4S)-4-Hydroxy-2,3,4,5-tetrahydrodipicolinate => 2,3,4,5-Tetrahydrodipicolinate. 2,3,4,5-Tetrahydrodipicolinate + NAD+ + H2O <=> (2S,4S)-4-Hydroxy-2,3,4,5-tetrahydrodipicolinate + NADH + H+ (R04198, EC 1.17.1.8). Catalysed by 4-hydroxy-tetrahydrodipicolinate reductase: I6I69_00895.
  (2S,4S)-4-Hydroxy-2,3,4,5-tetrahydrodipicolinate => 2,3,4,5-Tetrahydrodipicolinate. 2,3,4,5-Tetrahydrodipicolinate + NADP+ + H2O <=> (2S,4S)-4-Hydroxy-2,3,4,5-tetrahydrodipicolinate + NADPH + H+ (R04199, EC 1.17.1.8). Catalysed by 4-hydroxy-tetrahydrodipicolinate reductase: I6I69_00895.

Other genes on the map:
  I6I69_04415: aspartate-semialdehyde dehydrogenase [K00133; EC 1.2.1.11]

The pathway described above: Monobactam biosynthesis - Corynebacterium propinquum
KEGG pathway cprp00261
Class: Metabolism > Biosynthesis of other secondary metabolites
